Pathway: Steroid biosynthesis - Paraburkholderia graminis
KEGG pathway pgp00100
Organism: Paraburkholderia graminis (Prokaryotes > Bacteria > Betaproteobacteria > Paraburkholderia)
The steps and any description are KEGG's general ones. This genome's genes are matched to them by orthology.
Class: Metabolism > Lipid metabolism

## Reactions
* trans,trans-Farnesyl diphosphate => Presqualene diphosphate. 2 trans,trans-Farnesyl diphosphate <=> Diphosphate + Presqualene diphosphate (R00702, EC 2.5.1.21). Catalysed by farnesyl-diphosphate farnesyltransferase: CUJ91_29080.
* Presqualene diphosphate => Squalene. Presqualene diphosphate + NADPH + H+ <=> Diphosphate + Squalene + NADP+ (R02872, EC 2.5.1.21). Catalysed by farnesyl-diphosphate farnesyltransferase: CUJ91_29080.
